Pathway: Monobactam biosynthesis - Micromonas pusilla
KEGG pathway mpp00261
Organism: Micromonas pusilla (Eukaryotes > Plants > Green algae > Mamiellophyceae)
Projected from a reference pathway through KEGG orthologs, so not all of it need apply to this organism.
Class: Metabolism > Biosynthesis of other secondary metabolites

Reactions:
- L-Aspartate => 4-Phospho-L-aspartate. ATP + L-Aspartate <=> ADP + 4-Phospho-L-aspartate (R00480, EC 2.7.2.4). Catalysed by aspartate kinase: JGI:MicpuC2_58461 (MICPUCDRAFT_58461); bifunctional aspartokinase / homoserine dehydrogenase 1: JGI:MicpuC2_32181 (MICPUCDRAFT_32181), JGI:MicpuC2_66967 (MICPUCDRAFT_66967).
- Sulfate => Adenylyl sulfate. ATP + Sulfate <=> Diphosphate + Adenylyl sulfate (R00529, EC 2.7.7.4). Catalysed by sulfate adenylyltransferase: MICPUCDRAFT_30508.
- Pyruvate + L-Aspartate 4-semialdehyde => (2S,4S)-4-Hydroxy-2,3,4,5-tetrahydrodipicolinate. L-Aspartate 4-semialdehyde + Pyruvate <=> (2S,4S)-4-Hydroxy-2,3,4,5-tetrahydrodipicolinate + H2O (R10147, EC 4.3.3.7). Catalysed by 4-hydroxy-tetrahydrodipicolinate synthase: DHDPS (MICPUCDRAFT_55708).
- (2S,4S)-4-Hydroxy-2,3,4,5-tetrahydrodipicolinate => 2,3,4,5-Tetrahydrodipicolinate. 2,3,4,5-Tetrahydrodipicolinate + NAD+ + H2O <=> (2S,4S)-4-Hydroxy-2,3,4,5-tetrahydrodipicolinate + NADH + H+ (R04198, EC 1.17.1.8). Catalysed by 4-hydroxy-tetrahydrodipicolinate reductase: MICPUCDRAFT_48022.
- (2S,4S)-4-Hydroxy-2,3,4,5-tetrahydrodipicolinate => 2,3,4,5-Tetrahydrodipicolinate. 2,3,4,5-Tetrahydrodipicolinate + NADP+ + H2O <=> (2S,4S)-4-Hydroxy-2,3,4,5-tetrahydrodipicolinate + NADPH + H+ (R04199, EC 1.17.1.8). Catalysed by 4-hydroxy-tetrahydrodipicolinate reductase: MICPUCDRAFT_48022.

Other genes on the map:
- JGI:MicpuC2_31546 (MICPUCDRAFT_31546): uncharacterized protein [K00133; EC 1.2.1.11]
- JGI:MicpuC2_47498 (MICPUCDRAFT_47498): uncharacterized protein [K00133; EC 1.2.1.11]
